Tetrahydrofolate biosynthesis in Proteus columbae

Class: Cofactor biosynthesis. Proteins placed by automatic annotation (unreviewed entries).

Sub-pathway: 2-amino-4-hydroxy-6-hydroxymethyl-7,8-dihydropteridine diphosphate from 7,8-dihydroneopterin triphosphate
Step 3 of 4: dihydroneopterin aldolase (EC 4.1.2.25); 7,8-dihydroneopterin epimerase (EC 5.1.99.8). Genes: folB (F1325_15260, A0A6I7DGI5)
  7,8-dihydroneopterin = 6-hydroxymethyl-7,8-dihydropterin + glycolaldehyde [RHEA:10540]
  7,8-dihydroneopterin = 7,8-dihydromonapterin [RHEA:45328]

Sub-pathway: 7,8-dihydrofolate from 2-amino-4-hydroxy-6-hydroxymethyl-7,8-dihydropteridine diphosphate and 4-aminobenzoate
Step 1 of 2: dihydropteroate synthase (EC 2.5.1.15). Genes: folP (F1325_01445, A0A6I7D305), sul2 (F1325_16060, A0A6I7D7L3)
  (7,8-dihydropterin-6-yl)methyl diphosphate + 4-aminobenzoate = 7,8-dihydropteroate + diphosphate [RHEA:19949]
Step 2 of 2: tetrahydrofolate synthase (EC 6.3.2.17); dihydrofolate synthase (EC 6.3.2.12). Genes: folC (F1325_12535, A0A6I7DE98)
  (6S)-5,6,7,8-tetrahydrofolyl-(gamma-L-Glu)(n) + L-glutamate + ATP = (6S)-5,6,7,8-tetrahydrofolyl-(gamma-L-Glu)(n+1) + ADP + phosphate + H(+) [RHEA:10580]
  7,8-dihydropteroate + L-glutamate + ATP = 7,8-dihydrofolate + ADP + phosphate + H(+) [RHEA:23584]
  (6R)-5,10-methylenetetrahydrofolyl-(gamma-L-Glu)(n) + L-glutamate + ATP = (6R)-5,10-methylenetetrahydrofolyl-(gamma-L-Glu)(n+1) + ADP + phosphate + H(+) [RHEA:51912]
  10-formyltetrahydrofolyl-(gamma-L-Glu)(n) + L-glutamate + ATP = 10-formyltetrahydrofolyl-(gamma-L-Glu)(n+1) + ADP + phosphate + H(+) [RHEA:51904]

Sub-pathway: 5,6,7,8-tetrahydrofolate from 7,8-dihydrofolate
Step 1 of 1: dihydrofolate reductase (EC 1.5.1.3). Genes: folA (F1325_15125, A0A6I7D7F5)
  (6S)-5,6,7,8-tetrahydrofolate + NADP(+) = 7,8-dihydrofolate + NADPH + H(+) [RHEA:15009]

Not placed at a step:
Other members. Genes: folK (F1325_03940, A0A6I7D964), F1325_18955 (A0A6I7DCJ2)
